Fatty acid biosynthesis in Cellulomonas uda

Class: Lipid metabolism. Proteins placed by automatic annotation (unreviewed entries).

Member: beta-ketoacyl-[acyl-carrier-protein] synthase III (EC 2.3.1.180). Genes: fabH (CUD01_13720, A0A4Y3KD46)
  malonyl-[ACP] + acetyl-CoA + H(+) = 3-oxobutanoyl-[ACP] + CO2 + CoA [RHEA:12080]
Member: beta-ketoacyl-[acyl-carrier-protein] synthase I (EC 2.3.1.41); beta-ketoacyl-[acyl-carrier-protein] synthase II (EC 2.3.1.179). Genes: CUD01_13740 (A0A4Y3KDG4)
  a fatty acyl-[ACP] + malonyl-[ACP] + H(+) = a 3-oxoacyl-[ACP] + holo-[ACP] + CO2 [RHEA:22836]
  (9Z)-hexadecenoyl-[ACP] + malonyl-[ACP] + H(+) = 3-oxo-(11Z)-octadecenoyl-[ACP] + holo-[ACP] + CO2 [RHEA:55040]
Other members. Genes: acpP (CUD01_13730, A0A4Y3K8T1)
